1-deoxy-D-xylulose 5-phosphate biosynthesis in Gluconacetobacter azotocaptans

Class: Metabolic intermediate biosynthesis. Proteins placed by automatic annotation (unreviewed entries).

Other members. Genes: HLH34_19060 (A0A7W4PF48)
